One subsystem of Gut microbiome atlas model msp_0556, a genome-scale metabolic model of unclassified Clostridiales 4 (metagenomic species pangenome msp_0556): 15 reactions.
The model file names no subsystems; reactions are grouped by the subsystem or pathway that their identifiers have in BiGG, VMH, KEGG or MetaCyc, so a group may be only a fragment of its pathway.

- NADPH + NH3 + 2-Oxoglutarate + H+ => H2O + NADP + L-Glutamate in the cytosol. L-Glutamate:NADP+ oxidoreductase (deaminating) (EC 1.4.1.3, 1.4.1.4), no gene assigned.
- ATP + NH3 + L-Glutamate => ADP + Phosphate + L-Glutamine + H+ in the cytosol. L-Glutamate:ammonia ligase (ADP-forming) (EC 6.3.1.2), no gene assigned.
- NADPH + 2-Oxoglutarate + L-Glutamine + H+ => NADP + 2 L-Glutamate in the cytosol. L-Glutamate:NADP+ oxidoreductase (transaminating) (EC 1.4.1.13), no gene assigned.
- L-Glutamate + H+ => CO2 + GABA in the cytosol. L-Glutamate 1-carboxy-lyase (EC 4.1.1.15, 4.1.1.19), no gene assigned.
- 2-Oxoglutarate + GABA <=> L-Glutamate + 4-Oxobutanoate in the cytosol. 4-Aminobutanoate:2-oxoglutarate aminotransferase (EC 2.6.1.19), no gene assigned.
- 2-Oxoglutarate + L-Aspartate <=> L-Glutamate + Oxaloacetate in the cytosol. L-Aspartate:2-oxoglutarate aminotransferase (EC 2.6.1.1), no gene assigned.
- H2O + L-Glutamine => NH3 + L-Glutamate in the cytosol. L-Glutamine amidohydrolase (EC 3.5.1.2, 3.5.1.38, 6.3.5.5), no gene assigned.
- H2O + ATP + L-Aspartate + L-Glutamine => PPi + AMP + L-Glutamate + L-Asparagine in the cytosol. L-aspartate:L-glutamine amido-ligase (AMP-forming) (EC 6.3.5.4), no gene assigned.
- L-Glutamine + D-fructose-6-phosphate => L-Glutamate + D-Glucosamine phosphate in the cytosol. L-Glutamine:D-fructose-6-phosphate aminotransferase (hexose (EC 2.6.1.16), no gene assigned.
- H2O + O2 + L-Aspartate => NH3 + H2O2 + Oxaloacetate in the cytosol. L-Aspartic acid:oxygen oxidoreductase (deaminating) (EC 1.4.3.2, 1.4.3.16), no gene assigned.
- ATP + NH3 + L-Aspartate => PPi + AMP + L-Asparagine in the cytosol. L-Aspartate:ammonia ligase (AMP-forming) (EC 6.3.1.1), no gene assigned.
- L-Aspartate => NH3 + Fumarate in the cytosol. L-Aspartate ammonia-lyase (EC 3.5.1.38, 4.3.1.1), no gene assigned.
- L-Aspartate <=> D-Aspartate in the cytosol. L-Aspartate racemase (EC 5.1.1.13), no gene assigned.
- ATP + L-Aspartate + Citrulline <=> PPi + AMP + L-Argininosuccinate in the cytosol. L-Citrulline:L-aspartate ligase (AMP-forming) (EC 6.3.4.5), no gene assigned.
- L-Argininosuccinate => L-Arginine + Fumarate in the cytosol. N-(L-Argininosuccinate) arginie-lyase (EC 4.3.2.1), no gene assigned.

Subsystem: Alanine, aspartate and glutamate metabolism